Regulon: Solyc05g015750.2 targets
Species: Solanum lycopersicum
Database: PlantRegMap
Method: promoter scan with the factor's binding motif, no further support

Genes with the motif in their promoter (1113):
4CL, ABCC9, ABCG10, ABCG52, ABCG7, ABCI3, ACI39, ACO2, AREB1, Aucsia-2, ca3, CAB1B, CDPK1, CIP5, CO3, CPT7, CYP94A25, EMF2, ERF-D1, ERF-H6, exp18, EXPB2, FKBP15-2, FKBP65, FPPS1,
FRO1, GH3-9, GPI, GRX1, IDI2, IPT2, JAR1, LE25, Lyk3, MDC, ME2, MKS2c, nhx4, NSY, Phyt3, POR2, RanBP1, RBCS4, RBOH1, SK, Solyc00g005120.1, Solyc00g009020.2, Solyc00g027990.1, Solyc00g028760.1, Solyc00g039990.2,
Solyc00g065620.1, Solyc00g096460.1, Solyc00g097260.1, Solyc00g129880.1, Solyc00g280110.1, Solyc01g005160.2, Solyc01g005640.2, Solyc01g006450.2, Solyc01g008310.2, Solyc01g008650.2, Solyc01g008690.2, Solyc01g008760.2, Solyc01g008830.1, Solyc01g008840.2, Solyc01g009180.2, Solyc01g009320.1, Solyc01g009560.1, Solyc01g009940.1, Solyc01g010080.2, Solyc01g010780.2, Solyc01g010860.2, Solyc01g010950.2, Solyc01g011490.1, Solyc01g013820.1, Solyc01g013900.2,
Solyc01g014060.1, Solyc01g014840.2, Solyc01g016700.2, Solyc01g016720.2, Solyc01g017030.1, Solyc01g017530.1, Solyc01g017590.1, Solyc01g017630.1, Solyc01g017730.1, Solyc01g017870.1, Solyc01g020510.1, Solyc01g021700.1, Solyc01g021720.1, Solyc01g022750.2, Solyc01g056430.1, Solyc01g056780.2, Solyc01g057120.1, Solyc01g057220.2, Solyc01g057820.1, Solyc01g059990.2, Solyc01g065620.1, Solyc01g065630.1, Solyc01g066160.1, Solyc01g066220.1, Solyc01g066330.1,
Solyc01g066340.2, Solyc01g067080.2, Solyc01g067110.1, Solyc01g067170.1, Solyc01g067210.2, Solyc01g067600.2, Solyc01g067970.1, Solyc01g068070.2, Solyc01g068550.2, Solyc01g079170.2, Solyc01g080620.2, Solyc01g080790.2, Solyc01g080900.2, Solyc01g081300.2, Solyc01g081420.1, Solyc01g089990.1, Solyc01g090010.1, Solyc01g090020.1, Solyc01g090290.2, Solyc01g090370.1, Solyc01g090500.2, Solyc01g090650.1, Solyc01g090750.2, Solyc01g090990.2, Solyc01g091530.2,
Solyc01g091820.2, Solyc01g094050.1, Solyc01g094630.2, Solyc01g095010.2, Solyc01g095200.2, Solyc01g095380.1, Solyc01g095440.2, Solyc01g095460.2, Solyc01g095520.2, Solyc01g095700.2, Solyc01g095810.2, Solyc01g095850.1, Solyc01g095880.1, Solyc01g096570.2, Solyc01g097030.2, Solyc01g097540.2, Solyc01g097760.2, Solyc01g097920.2, Solyc01g098070.1, Solyc01g098080.2, Solyc01g098160.2, Solyc01g098200.2, Solyc01g098330.1, Solyc01g098600.2, Solyc01g098640.2,
Solyc01g098900.2, Solyc01g099500.1, Solyc01g099760.2, Solyc01g100380.2, Solyc01g100430.2, Solyc01g101190.2, Solyc01g102270.2, Solyc01g102300.2, Solyc01g102560.2, Solyc01g103030.2, Solyc01g103070.2, Solyc01g103300.1, Solyc01g103810.1, Solyc01g103860.2, Solyc01g105100.2, Solyc01g105380.1, Solyc01g105400.2, Solyc01g106060.2, Solyc01g106980.1, Solyc01g107090.2, Solyc01g108310.2, Solyc01g109430.2, Solyc01g109540.2, Solyc01g109730.1, Solyc01g110380.2,
Solyc01g110390.2, Solyc01g110480.2, Solyc01g110560.2, Solyc01g110620.1, Solyc01g111380.2, Solyc01g111560.2, Solyc01g111700.1, Solyc01g111970.2, Solyc01g112290.2, Solyc02g005000.1, Solyc02g005490.2, Solyc02g005600.1, Solyc02g014200.1, Solyc02g021120.1, Solyc02g021220.1, Solyc02g022830.2, Solyc02g030450.2, Solyc02g031760.1, Solyc02g031800.1, Solyc02g031810.1, Solyc02g031910.2, Solyc02g032040.1, Solyc02g032120.2, Solyc02g032280.1, Solyc02g032680.1,
Solyc02g032860.2, Solyc02g043980.1, Solyc02g043990.1, Solyc02g049120.1, Solyc02g050160.1, Solyc02g050330.1, Solyc02g061910.1, Solyc02g061990.2, Solyc02g062080.1, Solyc02g063260.2, Solyc02g064560.1, Solyc02g064980.1, Solyc02g065080.2, Solyc02g065790.2, Solyc02g067120.2, Solyc02g067140.1, Solyc02g067260.1, Solyc02g067510.2, Solyc02g068230.2, Solyc02g068320.2, Solyc02g068380.2, Solyc02g068950.1, Solyc02g069020.2, Solyc02g069620.2, Solyc02g069970.2,
Solyc02g070260.2, Solyc02g070590.2, Solyc02g071070.2, Solyc02g071230.1, Solyc02g071270.1, Solyc02g071320.2, Solyc02g071660.2, Solyc02g071670.2, Solyc02g071690.1, Solyc02g071830.1, Solyc02g072080.1, Solyc02g077100.2, Solyc02g077110.2, Solyc02g077750.2, Solyc02g078800.2, Solyc02g078970.2, Solyc02g078980.2, Solyc02g080390.2, Solyc02g080560.1, Solyc02g080590.2, Solyc02g080980.2, Solyc02g081090.1, Solyc02g081450.2, Solyc02g081680.2, Solyc02g081770.1,
Solyc02g082020.2, Solyc02g082110.2, Solyc02g082520.1, Solyc02g082780.1, Solyc02g083000.1, Solyc02g083060.1, Solyc02g083090.1, Solyc02g083500.2, Solyc02g084060.1, Solyc02g084250.2, Solyc02g084690.2, Solyc02g084820.2, Solyc02g084990.2, Solyc02g085010.1, Solyc02g085570.2, Solyc02g085770.2, Solyc02g085850.1, Solyc02g085860.2, Solyc02g086390.1, Solyc02g086410.1, Solyc02g086500.2, Solyc02g087470.2, Solyc02g087800.2, Solyc02g087810.2, Solyc02g087820.1,
Solyc02g087900.2, Solyc02g088070.2, Solyc02g088440.1, Solyc02g088840.2, Solyc02g088890.1, Solyc02g089060.2, Solyc02g089630.2, Solyc02g091230.2, Solyc02g091740.2, Solyc02g091820.1, Solyc02g092040.1, Solyc02g092790.2, Solyc02g093700.2, Solyc02g093930.2, Solyc02g094420.2, Solyc02g094590.2, Solyc03g005500.1, Solyc03g005750.2, Solyc03g005880.2, Solyc03g006590.2, Solyc03g006630.2, Solyc03g006790.1, Solyc03g007310.2, Solyc03g007370.2, Solyc03g007600.2,
Solyc03g007820.2, Solyc03g013030.2, Solyc03g013430.1, Solyc03g019870.2, Solyc03g025110.1, Solyc03g025140.1, Solyc03g025600.2, Solyc03g025800.2, Solyc03g026250.1, Solyc03g031660.1, Solyc03g032160.2, Solyc03g033260.2, Solyc03g033310.2, Solyc03g033810.2, Solyc03g033970.1, Solyc03g043810.1, Solyc03g043860.2, Solyc03g044120.1, Solyc03g058710.1, Solyc03g058830.1, Solyc03g059370.1, Solyc03g059470.1, Solyc03g063450.1, Solyc03g071540.1, Solyc03g077940.1,
Solyc03g082810.1, Solyc03g082820.2, Solyc03g093320.1, Solyc03g093450.2, Solyc03g093480.2, Solyc03g095370.2, Solyc03g095450.2, Solyc03g095720.2, Solyc03g095950.2, Solyc03g096080.2, Solyc03g096100.1, Solyc03g096130.1, Solyc03g096250.2, Solyc03g096370.2, Solyc03g097290.2, Solyc03g097610.2, Solyc03g097940.2, Solyc03g098170.2, Solyc03g098280.2, Solyc03g098690.1, Solyc03g098770.1, Solyc03g110980.2, Solyc03g111000.2, Solyc03g111450.1, Solyc03g111460.1,
Solyc03g111470.1, Solyc03g111860.1, Solyc03g112330.2, Solyc03g112980.1, Solyc03g113310.1, Solyc03g113460.1, Solyc03g114280.2, Solyc03g114440.1, Solyc03g114700.1, Solyc03g115100.2, Solyc03g115230.2, Solyc03g116010.1, Solyc03g116050.1, Solyc03g116110.2, Solyc03g116470.1, Solyc03g116750.2, Solyc03g117000.2, Solyc03g117150.2, Solyc03g117260.1, Solyc03g117830.1, Solyc03g117850.2, Solyc03g118350.2, Solyc03g118780.2, Solyc03g119230.1, Solyc03g119680.1,
Solyc03g120310.2, Solyc03g120410.1, Solyc03g120530.2, Solyc03g120950.2, Solyc03g121500.2, Solyc03g121610.2, Solyc03g121690.1, Solyc03g123780.2, Solyc04g005520.2, Solyc04g007420.2, Solyc04g007720.2, Solyc04g008210.1, Solyc04g008290.2, Solyc04g008870.2, Solyc04g009670.1, Solyc04g009840.2, Solyc04g010220.2, Solyc04g010290.2, Solyc04g011400.2, Solyc04g011720.2, Solyc04g014370.2, Solyc04g014390.2, Solyc04g014720.2, Solyc04g014940.1, Solyc04g014950.2,
Solyc04g015260.1, Solyc04g015300.2, Solyc04g015810.1, Solyc04g015840.1, Solyc04g017930.1, Solyc04g018010.1, Solyc04g018290.1, Solyc04g024430.2, Solyc04g024710.2, Solyc04g025030.1, Solyc04g025530.2, Solyc04g025670.2, Solyc04g025820.1, Solyc04g028430.1, Solyc04g040120.1, Solyc04g040180.2, Solyc04g045480.2, Solyc04g047700.1, Solyc04g047890.2, Solyc04g049360.2, Solyc04g049520.1, Solyc04g049650.1, Solyc04g049800.2, Solyc04g050520.2, Solyc04g051330.1,
Solyc04g051390.2, Solyc04g053020.1, Solyc04g053120.2, Solyc04g054220.2, Solyc04g054270.2, Solyc04g054340.1, Solyc04g054530.1, Solyc04g054720.2, Solyc04g055180.2, Solyc04g055260.2, Solyc04g057830.1, Solyc04g058180.2, Solyc04g063280.2, Solyc04g064700.2, Solyc04g071140.2, Solyc04g071370.1, Solyc04g071990.2, Solyc04g072060.2, Solyc04g072640.2, Solyc04g074200.1, Solyc04g074260.1, Solyc04g074280.1, Solyc04g076060.2, Solyc04g076070.1, Solyc04g076200.2,
Solyc04g076360.2, Solyc04g076420.2, Solyc04g076780.2, Solyc04g077100.2, Solyc04g077700.1, Solyc04g077770.2, Solyc04g077830.2, Solyc04g078990.2, Solyc04g079120.2, Solyc04g079320.2, Solyc04g080170.2, Solyc04g080650.2, Solyc04g080930.2, Solyc04g081010.1, Solyc04g081430.2, Solyc04g081830.1, Solyc04g081960.1, Solyc04g082280.2, Solyc04g082290.2, Solyc04g082340.2, Solyc04g082380.2, Solyc04g082420.2, Solyc04g082460.2, Solyc04g082590.2, Solyc04g082600.2,
Solyc04g082770.2, Solyc04g082820.2, Solyc05g005190.2, Solyc05g005290.2, Solyc05g005930.1, Solyc05g006210.2, Solyc05g006350.1, Solyc05g006420.2, Solyc05g007000.2, Solyc05g007270.2, Solyc05g007460.2, Solyc05g007760.1, Solyc05g007920.2, Solyc05g008270.2, Solyc05g008620.2, Solyc05g008970.1, Solyc05g009010.1, Solyc05g009190.2, Solyc05g009390.2, Solyc05g009400.1, Solyc05g009840.2, Solyc05g010290.1, Solyc05g010580.2, Solyc05g010680.1, Solyc05g011890.1,
Solyc05g012310.2, Solyc05g012430.1, Solyc05g012440.2, Solyc05g012850.2, Solyc05g012920.1, Solyc05g014180.1, Solyc05g014220.1, Solyc05g014510.2, Solyc05g014650.2, Solyc05g014820.1, Solyc05g014840.1, Solyc05g014890.1, Solyc05g014990.1, Solyc05g015050.2, Solyc05g015200.1, Solyc05g015440.1, Solyc05g015670.1, Solyc05g015840.2, Solyc05g016060.2, Solyc05g016410.2, Solyc05g016670.1, Solyc05g016710.1, Solyc05g017880.1, Solyc05g018550.2, Solyc05g018810.2,
Solyc05g018860.1, Solyc05g020040.1, Solyc05g023680.2, Solyc05g026540.2, Solyc05g041380.1, Solyc05g041500.1, Solyc05g047480.1, Solyc05g049900.2, Solyc05g051560.2, Solyc05g052300.2, Solyc05g052440.1, Solyc05g052650.2, Solyc05g052960.2, Solyc05g053120.1, Solyc05g053180.2, Solyc05g053230.2, Solyc05g053800.2, Solyc05g054080.2, Solyc05g054120.1, Solyc05g054400.2, Solyc05g054680.1, Solyc05g055090.2, Solyc05g056140.2, Solyc05g056400.2, Solyc05g056410.1,
Solyc06g005300.2, Solyc06g005910.2, Solyc06g005940.2, Solyc06g007150.2, Solyc06g007240.2, Solyc06g007280.2, Solyc06g007400.1, Solyc06g007450.1, Solyc06g007760.2, Solyc06g007980.2, Solyc06g008000.1, Solyc06g008070.2, Solyc06g008350.2, Solyc06g009110.2, Solyc06g009190.2, Solyc06g009410.1, Solyc06g009430.1, Solyc06g009480.1, Solyc06g009560.1, Solyc06g010050.1, Solyc06g011300.1, Solyc06g011320.1, Solyc06g011470.2, Solyc06g011590.1, Solyc06g033970.1,
Solyc06g035570.1, Solyc06g035700.1, Solyc06g035970.2, Solyc06g036600.1, Solyc06g036800.1, Solyc06g048950.2, Solyc06g050840.2, Solyc06g051660.1, Solyc06g053340.2, Solyc06g053570.2, Solyc06g053600.2, Solyc06g054130.1, Solyc06g054200.1, Solyc06g054290.1, Solyc06g054540.2, Solyc06g059810.1, Solyc06g060290.2, Solyc06g060440.1, Solyc06g060460.2, Solyc06g061100.2, Solyc06g061110.1, Solyc06g061180.1, Solyc06g062360.2, Solyc06g062500.2, Solyc06g062730.1,
Solyc06g062760.2, Solyc06g063280.1, Solyc06g064470.2, Solyc06g064750.1, Solyc06g064870.2, Solyc06g065340.1, Solyc06g065390.2, Solyc06g065730.2, Solyc06g066660.2, Solyc06g066680.2, Solyc06g069050.1, Solyc06g069300.1, Solyc06g069580.2, Solyc06g069590.2, Solyc06g069720.2, Solyc06g071340.1, Solyc06g072140.2, Solyc06g072420.2, Solyc06g072510.2, Solyc06g072540.1, Solyc06g072610.2, Solyc06g072980.2, Solyc06g073530.1, Solyc06g073650.1, Solyc06g074160.1,
Solyc06g074500.1, Solyc06g074640.1, Solyc06g074650.2, Solyc06g074710.1, Solyc06g075290.2, Solyc06g075350.1, Solyc06g075420.1, Solyc06g075840.1, Solyc06g076030.2, Solyc06g076260.2, Solyc06g082060.2, Solyc06g082080.2, Solyc06g082190.2, Solyc06g082210.1, Solyc06g082420.2, Solyc06g082910.2, Solyc06g083060.2, Solyc06g083090.2, Solyc06g083260.2, Solyc06g083950.1, Solyc06g084040.2, Solyc06g084200.1, Solyc06g084220.1, Solyc07g005270.2, Solyc07g005370.2,
Solyc07g005530.2, Solyc07g006480.2, Solyc07g006910.2, Solyc07g007090.1, Solyc07g007660.1, Solyc07g007690.2, Solyc07g008490.2, Solyc07g008560.2, Solyc07g008960.1, Solyc07g009190.1, Solyc07g009200.1, Solyc07g009210.1, Solyc07g009350.2, Solyc07g017220.2, Solyc07g017610.2, Solyc07g017670.1, Solyc07g017750.2, Solyc07g017840.1, Solyc07g019590.1, Solyc07g021650.1, Solyc07g024080.1, Solyc07g025510.2, Solyc07g026830.1, Solyc07g032320.1, Solyc07g032510.2,
Solyc07g032530.1, Solyc07g032540.1, Solyc07g039390.1, Solyc07g040930.1, Solyc07g042030.1, Solyc07g042100.2, Solyc07g042670.1, Solyc07g043240.2, Solyc07g045160.2, Solyc07g047670.2, Solyc07g047980.1, Solyc07g049250.1, Solyc07g049510.1, Solyc07g052000.1, Solyc07g052060.2, Solyc07g052260.2, Solyc07g052350.2, Solyc07g053370.1, Solyc07g054110.2, Solyc07g054250.2, Solyc07g054360.1, Solyc07g054460.2, Solyc07g054650.1, Solyc07g054860.1, Solyc07g055160.2,
Solyc07g055410.1, Solyc07g055670.1, Solyc07g055720.2, Solyc07g055980.2, Solyc07g056150.2, Solyc07g062310.2, Solyc07g062830.1, Solyc07g063150.2, Solyc07g063590.2, Solyc07g063910.2, Solyc07g064230.2, Solyc07g064380.2, Solyc07g065070.1, Solyc07g065260.2, Solyc07g065990.1, Solyc07g066010.2, Solyc07g066020.2, Solyc07g066070.2, Solyc07g066270.2, Solyc07g066430.2, Solyc07g066510.2, Solyc07g066540.1, Solyc08g005180.1, Solyc08g006130.1, Solyc08g006140.1,
Solyc08g006520.1, Solyc08g006900.2, Solyc08g006950.2, Solyc08g007210.2, Solyc08g007360.2, Solyc08g007480.1, Solyc08g008120.2, Solyc08g008220.2, Solyc08g008570.1, Solyc08g008610.2, Solyc08g013980.2, Solyc08g015650.2, Solyc08g015670.2, Solyc08g016430.1, Solyc08g023310.1, Solyc08g023390.1, Solyc08g023460.2, Solyc08g028970.2, Solyc08g029380.1, Solyc08g036450.1, Solyc08g036500.1, Solyc08g036600.1, Solyc08g036640.2, Solyc08g048030.1, Solyc08g048290.2,
Solyc08g061550.1, Solyc08g061780.1, Solyc08g062250.1, Solyc08g062640.2, Solyc08g065240.1, Solyc08g066640.2, Solyc08g066870.2, Solyc08g067170.1, Solyc08g067340.2, Solyc08g067740.2, Solyc08g068090.2, Solyc08g068410.1, Solyc08g069100.1, Solyc08g074670.2, Solyc08g075400.2, Solyc08g075800.1, Solyc08g076810.2, Solyc08g076870.1, Solyc08g076890.2, Solyc08g077020.1, Solyc08g077070.2, Solyc08g077190.1, Solyc08g077200.2, Solyc08g077650.1, Solyc08g077720.2,
Solyc08g078240.2, Solyc08g078600.2, Solyc08g079000.2, Solyc08g079010.1, Solyc08g079370.1, Solyc08g079700.1, Solyc08g079730.1, Solyc08g079900.1, Solyc08g079910.1, Solyc08g080500.2, Solyc08g080680.2, Solyc08g081930.2, Solyc08g081940.2, Solyc08g082130.2, Solyc08g082300.2, Solyc08g082310.2, Solyc08g082460.2, Solyc08g082670.2, Solyc08g082730.2, Solyc09g005060.1, Solyc09g005150.1, Solyc09g005340.2, Solyc09g005420.2, Solyc09g005560.2, Solyc09g005590.2,
Solyc09g007360.2, Solyc09g007670.2, Solyc09g007770.2, Solyc09g007780.1, Solyc09g007850.2, Solyc09g008340.2, Solyc09g009080.2, Solyc09g009510.2, Solyc09g010260.2, Solyc09g010430.1, Solyc09g010470.2, Solyc09g010670.2, Solyc09g010750.1, Solyc09g011890.1, Solyc09g014310.2, Solyc09g014600.1, Solyc09g014670.1, Solyc09g015070.2, Solyc09g015140.2, Solyc09g015190.1, Solyc09g015890.2, Solyc09g018360.1, Solyc09g018520.1, Solyc09g018880.1, Solyc09g020120.1,
Solyc09g025280.1, Solyc09g030500.1, Solyc09g042210.1, Solyc09g042580.1, Solyc09g047890.1, Solyc09g055580.1, Solyc09g055720.1, Solyc09g055750.1, Solyc09g056060.1, Solyc09g056200.2, Solyc09g056220.1, Solyc09g057680.2, Solyc09g057730.1, Solyc09g057760.2, Solyc09g059150.1, Solyc09g059410.1, Solyc09g060190.1, Solyc09g061300.1, Solyc09g061500.1, Solyc09g061540.1, Solyc09g061560.1, Solyc09g061820.2, Solyc09g061860.2, Solyc09g061950.1, Solyc09g063090.2,
Solyc09g063140.2, Solyc09g064340.1, Solyc09g065140.1, Solyc09g065390.1, Solyc09g065760.2, Solyc09g065790.1, Solyc09g065800.2, Solyc09g066210.2, Solyc09g072910.1, Solyc09g074070.1, Solyc09g075560.1, Solyc09g082190.1, Solyc09g082250.2, Solyc09g082300.2, Solyc09g082360.2, Solyc09g082420.1, Solyc09g082540.2, Solyc09g082670.2, Solyc09g083300.1, Solyc09g090320.1, Solyc09g090530.2, Solyc09g090810.1, Solyc09g091960.2, Solyc09g092120.2, Solyc09g092680.2,
Solyc09g098010.2, Solyc09g098460.1, Solyc09g098620.1, Solyc10g005120.1, Solyc10g005130.2, Solyc10g005350.2, Solyc10g005360.2, Solyc10g005590.2, Solyc10g007030.1, Solyc10g008000.1, Solyc10g008260.1, Solyc10g008470.2, Solyc10g008670.2, Solyc10g008800.2, Solyc10g008920.1, Solyc10g009170.1, Solyc10g009220.2, Solyc10g009420.2, Solyc10g009430.2, Solyc10g011670.2, Solyc10g012480.1, Solyc10g017700.1, Solyc10g017710.1, Solyc10g017970.1, Solyc10g018000.1,
Solyc10g018720.1, Solyc10g024300.1, Solyc10g036710.1, Solyc10g038010.1, Solyc10g038130.1, Solyc10g038140.1, Solyc10g039410.1, Solyc10g044510.1, Solyc10g045690.1, Solyc10g047360.1, Solyc10g047900.1, Solyc10g048010.1, Solyc10g048140.1, Solyc10g049400.1, Solyc10g049510.1, Solyc10g049540.1, Solyc10g049640.1, Solyc10g049740.1, Solyc10g050550.1, Solyc10g050620.1, Solyc10g050910.1, Solyc10g050940.1, Solyc10g050950.1, Solyc10g051170.1, Solyc10g052710.1,
Solyc10g052810.1, Solyc10g053990.1, Solyc10g054350.1, Solyc10g054740.1, Solyc10g054870.1, Solyc10g054900.1, Solyc10g055720.1, Solyc10g062030.1, Solyc10g062280.1, Solyc10g062330.1, Solyc10g074440.1, Solyc10g074450.1, Solyc10g074860.1, Solyc10g074940.1, Solyc10g074950.1, Solyc10g074980.1, Solyc10g076260.1, Solyc10g078160.1, Solyc10g078470.1, Solyc10g078690.1, Solyc10g078790.1, Solyc10g079000.1, Solyc10g079320.1, Solyc10g080030.1, Solyc10g080480.1,
Solyc10g080580.1, Solyc10g080810.1, Solyc10g080920.1, Solyc10g080960.1, Solyc10g081010.1, Solyc10g081550.1, Solyc10g081630.1, Solyc10g081670.1, Solyc10g083520.1, Solyc10g083740.1, Solyc10g084290.1, Solyc10g084920.1, Solyc10g084960.1, Solyc10g085270.1, Solyc10g085730.1, Solyc10g085750.1, Solyc10g086030.1, Solyc10g086400.1, Solyc10g086560.1, Solyc11g005530.1, Solyc11g005730.1, Solyc11g005970.1, Solyc11g006370.1, Solyc11g006700.1, Solyc11g007240.1,
Solyc11g007250.1, Solyc11g007530.1, Solyc11g007630.1, Solyc11g007970.1, Solyc11g008420.1, Solyc11g008540.1, Solyc11g008550.1, Solyc11g008950.1, Solyc11g010810.1, Solyc11g010870.1, Solyc11g011180.1, Solyc11g011390.1, Solyc11g011480.1, Solyc11g012100.1, Solyc11g013210.1, Solyc11g016990.1, Solyc11g017240.1, Solyc11g017340.1, Solyc11g018470.1, Solyc11g019900.1, Solyc11g020120.1, Solyc11g020180.1, Solyc11g020310.1, Solyc11g020340.1, Solyc11g021320.1,
Solyc11g022560.1, Solyc11g028110.1, Solyc11g030400.1, Solyc11g030490.1, Solyc11g030500.1, Solyc11g032230.1, Solyc11g039380.1, Solyc11g040030.1, Solyc11g040370.1, Solyc11g042420.1, Solyc11g042880.1, Solyc11g042910.1, Solyc11g044260.1, Solyc11g044480.1, Solyc11g045080.1, Solyc11g045570.1, Solyc11g045680.1, Solyc11g061750.1, Solyc11g062220.1, Solyc11g062360.1, Solyc11g063570.1, Solyc11g065060.1, Solyc11g065070.1, Solyc11g066040.1, Solyc11g066310.1,
Solyc11g066560.1, Solyc11g067320.1, Solyc11g068660.1, Solyc11g068810.1, Solyc11g069310.1, Solyc11g069350.1, Solyc11g069530.1, Solyc11g069960.1, Solyc11g070040.1, Solyc11g071500.1, Solyc11g071730.1, Solyc11g071940.1, Solyc11g072220.1, Solyc11g072550.1, Solyc11g072670.1, Solyc11g072870.1, Solyc11g073110.1, Solyc11g073180.1, Solyc11g073260.1, Solyc12g005290.1, Solyc12g005430.1, Solyc12g005440.1, Solyc12g006130.1, Solyc12g008640.1, Solyc12g009070.1,
Solyc12g011380.1, Solyc12g013470.1, Solyc12g013530.1, Solyc12g014160.1, Solyc12g014550.1, Solyc12g015790.1, Solyc12g016160.1, Solyc12g017430.1, Solyc12g017530.1, Solyc12g017670.1, Solyc12g017840.1, Solyc12g017850.1, Solyc12g020000.1, Solyc12g035880.1, Solyc12g036530.1, Solyc12g036870.1, Solyc12g038350.1, Solyc12g038470.1, Solyc12g038860.1, Solyc12g040300.1, Solyc12g040390.1, Solyc12g040460.1, Solyc12g042190.1, Solyc12g044740.1, Solyc12g044980.1,
Solyc12g049220.1, Solyc12g049310.1, Solyc12g049520.1, Solyc12g049650.1, Solyc12g056420.1, Solyc12g056460.1, Solyc12g056560.1, Solyc12g062220.1, Solyc12g062510.1, Solyc12g077390.1, Solyc12g077610.1, Solyc12g087910.1, Solyc12g088370.1, Solyc12g088570.1, Solyc12g088630.1, Solyc12g088650.1, Solyc12g089160.1, Solyc12g094490.1, Solyc12g095790.1, Solyc12g096010.1, Solyc12g096260.1, Solyc12g096450.1, Solyc12g096810.1, Solyc12g098560.1, Solyc12g099170.1,
Solyc12g099760.1, spy, ST1, TCP19, TIL', TIP, TMP, TPS14, TPS32, TRM30, tXET-B1, VAHOX1, YABBY1a
